Organism: Musa balbisiana
Source: MbalbisianaCyc enzyme list, placed on PMN pathways by enzyme name (computationally predicted pathway/genome database)

Reactions in order:
1. hν [cytosol] + a reduced plastocyanin [in] + an oxidized ferredoxin [iron-sulfur] cluster [out] => an oxidized plastocyanin [in] + a reduced ferredoxin [iron-sulfur] cluster [out] (EC 1.97.1.12)
   enzyme: photosystem I, encoded by ITC1587_BCHR9_G27925, ITC1587_BCHR6_G15408, ITC1587_BCHR3_G05511, ITC1587_BCHRUN_RANDOM_G34495, ITC1587_BCHRUN_RANDOM_G35156, ITC1587_BCHR6_G17524, ITC1587_BCHRUN_RANDOM_G38452, ITC1587_BCHR6_G18020, ITC1587_BCHR6_G18048, ITC1587_BCHR8_G22548, ITC1587_BCHR1_G00433, ITC1587_BCHR5_G12026, ITC1587_BCHR9_G25903
   follows step 3
2. 2 reduced ferredoxin [iron-sulfur] cluster [out] + 6 H+ [out] + a plastoquinone => 4 H+ + 2 oxidized ferredoxin [iron-sulfur] cluster [out] + a plastoquinol (EC 7.1.1.10)
   no enzyme is linked to this step in the database
3. a plastoquinol + 2 oxidized plastocyanin [in] + 2 H+ [out] => a plastoquinone + 4 H+ [in] + 2 reduced plastocyanin [in] (EC 7.1.1.6)
   enzyme: plastoquinol-plastocyanin reductase, encoded by ITC1587_BCHR10_G29691, ITC1587_BCHR9_G27761, ITC1587_BCHRUN_RANDOM_G36282, ITC1587_BCHR4_G09365

Genes (17): ITC1587_BCHR9_G27925, ITC1587_BCHR6_G15408, ITC1587_BCHR3_G05511, ITC1587_BCHRUN_RANDOM_G34495, ITC1587_BCHRUN_RANDOM_G35156, ITC1587_BCHR6_G17524, ITC1587_BCHRUN_RANDOM_G38452, ITC1587_BCHR6_G18020, ITC1587_BCHR6_G18048, ITC1587_BCHR8_G22548, ITC1587_BCHR1_G00433, ITC1587_BCHR5_G12026, ITC1587_BCHR9_G25903, ITC1587_BCHR10_G29691, ITC1587_BCHR9_G27761, ITC1587_BCHRUN_RANDOM_G36282, ITC1587_BCHR4_G09365

Pathway name: cyclic electron flow

Identifier: PWY-8270
Pathway class: Electron Transfer Chains; Photosynthesis
Expected taxonomic range: Cyanobacteriota; Dictyochophyceae; Glaucocystophyceae; Chlorarachniophyceae; Raphidophyceae; Eustigmatophyceae; Dinophyceae; Chromerida; Bacillariophyta; Cryptophyta; Haptophyceae; Xanthophyceae; Chlorophyta; Euglenozoa; Rhodophyta; Phaeophyceae; Chrysophyceae; Bacteria; Viridiplantae

Summary (from the reference record of this pathway):
The aerobic photosynthesis pathway generates two main products: proton motive force (which is translated to ATP production by ATP synthase) and NADPH. When the ATP supply drops and the level of NADPH rises, plant chloroplasts and cyanobacteria can shift to an alternative pathway that bypasses photosystem II, called "cyclic electron flow". In this pathway the electrons generated by photosystem I are transferred to ferredoxin, just like they are in regular photosynthesis. However, instead of transferring those electrons to EC 1.18.1.2, which results in NADPH production, the ferredoxin transfers the electrons to the NDH-1 complex, which returns them to the plastoquinone pool. Plastoquinol delivers the elelctrons to EC 7.1.1.6 (known better as the cytochrome b6f complex), which generates proton motive force due to the Q-cycle and transfers the electrons to plastocyanin. Plastocyanin delivers the electron back to photosystem I, closing the cycle. The truncated cycle bypasses NADPH production, but generates ATP due to the proton motive force generated by EC 7.1.1.6.
